Path2Models BMID000000141435: Steroid hormone biosynthesis
Organism: Leishmania infantum JPCM5
4 reactions and 1 gene.
The model assigns no subsystems; reactions are grouped by the KEGG pathway of their KEGG reaction, so a group may be only a fragment of its pathway. Arrows are two-way because the pipeline did not curate directions.

1. Estradiol-17beta:NAD+ 17-oxidoreductase (MNXR3033_i), EC 1.1.1.51, 1.1.1.62
   H(+) + NADH(2-) + estrone ⇌ 17beta-estradiol + NAD(+)  (intracellular)
   Genes: LINJ_34_0010
   KEGG R02352

2. Estradiol-17beta:NADP+ 17-oxidoreductase (MNXR3028_i), EC 1.1.1.51, 1.1.1.62
   H(+) + estrone + NADPH ⇌ 17beta-estradiol + NADP(+)  (intracellular)
   Genes: LINJ_34_0010
   KEGG R02353

3. Estriol:NADP+ 17-oxidoreductase (MNXR5485_i), EC 1.1.1.62
   H(+) + 16alpha-hydroxyestrone + NADPH ⇌ estriol + NADP(+)  (intracellular)
   Genes: LINJ_34_0010
   KEGG R04682

4. Estriol:NAD+ 17-oxidoreductase (MNXR5586_i), EC 1.1.1.62
   H(+) + NADH(2-) + 16alpha-hydroxyestrone ⇌ estriol + NAD(+)  (intracellular)
   Genes: LINJ_34_0010
   KEGG R04681